MapMan bin: Phytohormone action > salicylic acid > conjugation and degradation
Species: Setaria italica
Database: MapMan bin assignment (PLAZA 5.0)
Identifier: 11.8.3
Parent bin: Phytohormone action > salicylic acid
Child terms with annotated genes: Phytohormone action > salicylic acid > conjugation and degradation > salicylic acid 3-hydroxylase (DLO) (1)

Phytohormone action > salicylic acid > conjugation and degradation > salicylic acid 3-hydroxylase (DLO) (1):
Seita.7G210600
